A KEGG organism pathway
Organism: Pseudorhizobium flavum (Prokaryotes > Bacteria > Alphaproteobacteria > Pseudorhizobium)
Genes are placed on KEGG's reference pathway by orthology. The organism may not use every step.
Only part of this genome's gene assignments is listed here.

## Reaction sequence 1 (genes listed for only part of it)
1. Palmitoyl-CoA => trans-Hexadec-2-enoyl-CoA. Palmitoyl-CoA + FAD <=> trans-Hexadec-2-enoyl-CoA + FADH2 (R01279, EC 1.3.8.7). Catalysed by acyl-CoA dehydrogenase: RFYW14_00017, RFYW14_04030, RFYW14_04031.
2. trans-Hexadec-2-enoyl-CoA <=> (S)-3-Hydroxyhexadecanoyl-CoA. (S)-3-Hydroxyhexadecanoyl-CoA <=> trans-Hexadec-2-enoyl-CoA + H2O (R04738, EC 4.2.1.17). Catalysed by enoyl-CoA hydratase: RFYW14_00278; 3-hydroxyacyl-CoA dehydrogenase / enoyl-CoA hydratase / 3-hydroxybutyryl-CoA epimerase: RFYW14_00399.
3. (S)-3-Hydroxyhexadecanoyl-CoA <=> 3-Oxopalmitoyl-CoA. (S)-3-Hydroxyhexadecanoyl-CoA + NAD+ <=> 3-Oxopalmitoyl-CoA + NADH + H+ (R04737, EC 1.1.1.35). Catalysed by 3-hydroxyacyl-CoA dehydrogenase / enoyl-CoA hydratase / 3-hydroxybutyryl-CoA epimerase: RFYW14_00399; 3-hydroxyacyl-CoA dehydrogenase: RFYW14_00015, RFYW14_02132.
4. 3-Oxopalmitoyl-CoA <=> Tetradecanoyl-CoA + Acetyl-CoA. Reaction R03991.
5. Tetradecanoyl-CoA => trans-Tetradec-2-enoyl-CoA. Tetradecanoyl-CoA + FAD <=> trans-Tetradec-2-enoyl-CoA + FADH2 (R03990, EC 1.3.8.7). Catalysed by acyl-CoA dehydrogenase: RFYW14_00017, RFYW14_04030, RFYW14_04031.
6. trans-Tetradec-2-enoyl-CoA <=> (S)-3-Hydroxytetradecanoyl-CoA. (S)-3-Hydroxytetradecanoyl-CoA <=> trans-Tetradec-2-enoyl-CoA + H2O (R04740, EC 4.2.1.17). Catalysed by enoyl-CoA hydratase: RFYW14_00278; 3-hydroxyacyl-CoA dehydrogenase / enoyl-CoA hydratase / 3-hydroxybutyryl-CoA epimerase: RFYW14_00399.
7. (S)-3-Hydroxytetradecanoyl-CoA <=> 3-Oxotetradecanoyl-CoA. (S)-3-Hydroxytetradecanoyl-CoA + NAD+ <=> 3-Oxotetradecanoyl-CoA + NADH (R04739, EC 1.1.1.35). Catalysed by 3-hydroxyacyl-CoA dehydrogenase / enoyl-CoA hydratase / 3-hydroxybutyryl-CoA epimerase: RFYW14_00399; 3-hydroxyacyl-CoA dehydrogenase: RFYW14_00015, RFYW14_02132.
8. 3-Oxotetradecanoyl-CoA <=> Lauroyl-CoA + Acetyl-CoA. Reaction R03858.
9. Lauroyl-CoA => 2-trans-Dodecenoyl-CoA. Lauroyl-CoA + FAD <=> 2-trans-Dodecenoyl-CoA + FADH2 (R03857, EC 1.3.8.7). Catalysed by acyl-CoA dehydrogenase: RFYW14_00017, RFYW14_04030, RFYW14_04031.
10. 2-trans-Dodecenoyl-CoA <=> (S)-3-Hydroxydodecanoyl-CoA. (S)-3-Hydroxydodecanoyl-CoA <=> 2-trans-Dodecenoyl-CoA + H2O (R04170, EC 4.2.1.17). Catalysed by enoyl-CoA hydratase: RFYW14_00278; 3-hydroxyacyl-CoA dehydrogenase / enoyl-CoA hydratase / 3-hydroxybutyryl-CoA epimerase: RFYW14_00399.
11. (S)-3-Hydroxydodecanoyl-CoA <=> 3-Oxododecanoyl-CoA. (S)-3-Hydroxydodecanoyl-CoA + NAD+ <=> 3-Oxododecanoyl-CoA + NADH + H+ (R04741, EC 1.1.1.35). Catalysed by 3-hydroxyacyl-CoA dehydrogenase / enoyl-CoA hydratase / 3-hydroxybutyryl-CoA epimerase: RFYW14_00399; 3-hydroxyacyl-CoA dehydrogenase: RFYW14_00015, RFYW14_02132.
12. 3-Oxododecanoyl-CoA <=> Decanoyl-CoA + Acetyl-CoA. Reaction R04742.
13. Decanoyl-CoA => trans-Dec-2-enoyl-CoA. Decanoyl-CoA + FAD <=> trans-Dec-2-enoyl-CoA + FADH2 (R04754, EC 1.3.8.7). Catalysed by acyl-CoA dehydrogenase: RFYW14_00017, RFYW14_04030, RFYW14_04031.
14. trans-Dec-2-enoyl-CoA <=> (S)-Hydroxydecanoyl-CoA. (S)-Hydroxydecanoyl-CoA <=> trans-Dec-2-enoyl-CoA + H2O (R04744, EC 4.2.1.17). Catalysed by enoyl-CoA hydratase: RFYW14_00278; 3-hydroxyacyl-CoA dehydrogenase / enoyl-CoA hydratase / 3-hydroxybutyryl-CoA epimerase: RFYW14_00399.
15. (S)-Hydroxydecanoyl-CoA <=> 3-Oxodecanoyl-CoA. (S)-Hydroxydecanoyl-CoA + NAD+ <=> 3-Oxodecanoyl-CoA + NADH + H+ (R04743, EC 1.1.1.35). Catalysed by 3-hydroxyacyl-CoA dehydrogenase: RFYW14_00015, RFYW14_02132.
16. 3-Oxodecanoyl-CoA <=> Octanoyl-CoA + Acetyl-CoA. Reaction R03778.
17. Octanoyl-CoA => trans-Oct-2-enoyl-CoA. Octanoyl-CoA + FAD <=> trans-Oct-2-enoyl-CoA + FADH2 (R03777, EC 1.3.8.7). Catalysed by acyl-CoA dehydrogenase: RFYW14_00017, RFYW14_04030, RFYW14_04031.
18. trans-Oct-2-enoyl-CoA <=> (S)-3-Hydroxyoctanoyl-CoA. (S)-3-Hydroxyoctanoyl-CoA <=> trans-Oct-2-enoyl-CoA + H2O (R04746, EC 4.2.1.17). Catalysed by enoyl-CoA hydratase: RFYW14_00278; 3-hydroxyacyl-CoA dehydrogenase / enoyl-CoA hydratase / 3-hydroxybutyryl-CoA epimerase: RFYW14_00399.
19. (S)-3-Hydroxyoctanoyl-CoA <=> 3-Oxooctanoyl-CoA. (S)-3-Hydroxyoctanoyl-CoA + NAD+ <=> 3-Oxooctanoyl-CoA + NADH + H+ (R04745, EC 1.1.1.35). Catalysed by 3-hydroxyacyl-CoA dehydrogenase / enoyl-CoA hydratase / 3-hydroxybutyryl-CoA epimerase: RFYW14_00399; 3-hydroxyacyl-CoA dehydrogenase: RFYW14_00015, RFYW14_02132.
20. 3-Oxooctanoyl-CoA <=> Hexanoyl-CoA + Acetyl-CoA. Reaction R04747.
21. Hexanoyl-CoA => trans-Hex-2-enoyl-CoA. Hexanoyl-CoA + FAD <=> trans-Hex-2-enoyl-CoA + FADH2 (R04751, EC 1.3.8.1, 1.3.8.7). Catalysed by butyryl-CoA dehydrogenase: RFYW14_04499; acyl-CoA dehydrogenase: RFYW14_00017, RFYW14_04030, RFYW14_04031.
22. trans-Hex-2-enoyl-CoA <=> (S)-Hydroxyhexanoyl-CoA. (S)-Hydroxyhexanoyl-CoA <=> trans-Hex-2-enoyl-CoA + H2O (R04749, EC 4.2.1.17). Catalysed by enoyl-CoA hydratase: RFYW14_00278; 3-hydroxyacyl-CoA dehydrogenase / enoyl-CoA hydratase / 3-hydroxybutyryl-CoA epimerase: RFYW14_00399.
23. (S)-Hydroxyhexanoyl-CoA <=> 3-Oxohexanoyl-CoA. (S)-Hydroxyhexanoyl-CoA + NAD+ <=> 3-Oxohexanoyl-CoA + NADH + H+ (R04748, EC 1.1.1.35). Catalysed by 3-hydroxyacyl-CoA dehydrogenase / enoyl-CoA hydratase / 3-hydroxybutyryl-CoA epimerase: RFYW14_00399; 3-hydroxyacyl-CoA dehydrogenase: RFYW14_00015, RFYW14_02132.
24. 3-Oxohexanoyl-CoA <=> Butanoyl-CoA + Acetyl-CoA. Acetyl-CoA + Butanoyl-CoA <=> CoA + 3-Oxohexanoyl-CoA (R01177, EC 2.3.1.9). Catalysed by acetyl-CoA C-acetyltransferase: RFYW14_00398, RFYW14_03496, RFYW14_03524, RFYW14_04439.
25. Butanoyl-CoA => Crotonoyl-CoA. Butanoyl-CoA + FAD <=> FADH2 + Crotonoyl-CoA (R01175, EC 1.3.8.1, 1.3.8.7). Catalysed by butyryl-CoA dehydrogenase: RFYW14_04499; acyl-CoA dehydrogenase: RFYW14_00017, RFYW14_04030, RFYW14_04031.
26. Crotonoyl-CoA <=> (S)-3-Hydroxybutanoyl-CoA. (S)-3-Hydroxybutanoyl-CoA <=> Crotonoyl-CoA + H2O (R03026, EC 4.2.1.17). Catalysed by enoyl-CoA hydratase: RFYW14_00278; 3-hydroxyacyl-CoA dehydrogenase / enoyl-CoA hydratase / 3-hydroxybutyryl-CoA epimerase: RFYW14_00399.
27. (S)-3-Hydroxybutanoyl-CoA <=> Acetoacetyl-CoA. (S)-3-Hydroxybutanoyl-CoA + NAD+ <=> Acetoacetyl-CoA + NADH + H+ (R01975, EC 1.1.1.35). Catalysed by 3-hydroxyacyl-CoA dehydrogenase / enoyl-CoA hydratase / 3-hydroxybutyryl-CoA epimerase: RFYW14_00399; 3-hydroxyacyl-CoA dehydrogenase: RFYW14_00015, RFYW14_02132.
28. Acetoacetyl-CoA <=> Acetyl-CoA. 2 Acetyl-CoA <=> CoA + Acetoacetyl-CoA (R00238, EC 2.3.1.9). Catalysed by acetyl-CoA C-acetyltransferase: RFYW14_00398, RFYW14_03496, RFYW14_03524, RFYW14_04439.

## Further reactions
- Hexadecanoic acid <=> Palmitoyl-CoA. ATP + Hexadecanoic acid + CoA <=> AMP + Palmitoyl-CoA + Diphosphate (R01280, EC 6.2.1.3). Catalysed by long-chain-fatty-acid---CoA ligase: RFYW14_00342, RFYW14_04428.
- (S)-3-Hydroxybutanoyl-CoA <=> (R)-3-Hydroxybutanoyl-CoA (R03276, EC 5.1.2.3). Catalysed by 3-hydroxyacyl-CoA dehydrogenase / enoyl-CoA hydratase / 3-hydroxybutyryl-CoA epimerase: RFYW14_00399.
- Glutaryl-CoA => Crotonoyl-CoA. Glutaryl-CoA + FAD <=> FADH2 + Crotonoyl-CoA + CO2 (R02487, EC 1.3.8.6). Catalysed by glutaryl-CoA dehydrogenase: RFYW14_02967.
- Primary alcohol <=> Aldehyde. Primary alcohol + NAD+ <=> Aldehyde + NADH + H+ (R00623, EC 1.1.1.1). Catalysed by alcohol dehydrogenase: RFYW14_02315; S-(hydroxymethyl)glutathione dehydrogenase / alcohol dehydrogenase: adhC1 (RFYW14_01780); alcohol dehydrogenase, propanol-preferring: RFYW14_02315, RFYW14_00684, RFYW14_03098, RFYW14_04090.
- Aldehyde <=> Fatty acid. Aldehyde + NAD+ + H2O <=> Fatty acid + NADH + H+ (R00631, EC 1.2.1.3). Catalysed by aldehyde dehydrogenase (NAD+): RFYW14_01720, RFYW14_02488, RFYW14_02620.
- Oxidized rubredoxin => Reduced rubredoxin. 2 Reduced rubredoxin + NAD+ + H+ <=> 2 Oxidized rubredoxin + NADH (R02000, EC 1.18.1.3). Catalysed by 3-phenylpropionate/trans-cinnamate dioxygenase ferredoxin reductase component: RFYW14_01155.

This pathway is Fatty acid degradation - Pseudorhizobium flavum.
KEGG pathway rfv00071
Class: Metabolism > Lipid metabolism

## Modules complete in this genome
- beta-Oxidation, acyl-CoA synthesis (M00086)
